Organism: Paraburkholderia humisilvae. Proteins placed by automatic annotation (unreviewed entries).

Member: anhydro-N-acetylmuramic acid kinase (EC 2.7.1.170). Genes: anmK (LMG29542_05939, A0A6J5EUB1)
  1,6-anhydro-N-acetyl-beta-muramate + ATP + H2O = N-acetyl-D-muramate 6-phosphate + ADP + H(+) [RHEA:24952]
Member: UDP-N-acetylmuramate L-alanyl-gamma-D-glutamyl-meso-2,6-diaminoheptanedioate ligase (EC 6.3.2.45). Genes: mpl (LMG29542_04654, A0A6J5EAT6)
  UDP-N-acetyl-alpha-D-muramate + L-alanyl-gamma-D-glutamyl-meso-2,6-diaminopimelate + ATP = UDP-N-acetyl-alpha-D-muramoyl-L-alanyl-gamma-D-glutamyl-meso-2,6-diaminopimelate + ADP + phosphate + H(+) [RHEA:29563]
Other members. Genes: nagZ (LMG29542_02036, A0A6J5DJT3)

Pathway: peptidoglycan recycling (cell wall biogenesis) in Paraburkholderia humisilvae.
